Organism: Paraglaciecola polaris LMG 21857. Proteins placed by automatic annotation (unreviewed entries).

Sub-pathway: xanthine from guanine
Step 1 of 1: guanine deaminase (EC 3.5.4.3). Genes: guaD (GPLA_1728, K6ZV16)
  guanine + H2O + H(+) = xanthine + NH4(+) [RHEA:14665]

Pathway: guanine degradation (purine metabolism) in Paraglaciecola polaris LMG 21857.
